5-phospho-alpha-D-ribose 1-diphosphate biosynthesis in Oleiphilus messinensis

Class: Metabolic intermediate biosynthesis. Proteins placed by automatic annotation (unreviewed entries).

Sub-pathway: 5-phospho-alpha-D-ribose 1-diphosphate from D-ribose 5-phosphate (route I)
Step 1 of 1: ribose-phosphate diphosphokinase (EC 2.7.6.1). Genes: prs (OLMES_1180, A0A1Y0I791)
  D-ribose 5-phosphate + ATP = 5-phospho-alpha-D-ribose 1-diphosphate + AMP + H(+) [RHEA:15609]

Sub-pathway: 5-phospho-alpha-D-ribose 1-diphosphate from D-ribose 5-phosphate (route II)
Step 3 of 3: ribose 1,5-bisphosphate phosphokinase (EC 2.7.4.23). Genes: phnN (OLMES_5434, A0A1Y0IJ44)
  alpha-D-ribose 1,5-bisphosphate + ATP = 5-phospho-alpha-D-ribose 1-diphosphate + ADP [RHEA:20109]
